Aromatic Acid Breakdown in Sphingomonas melonis TY
Subsystem of EMBL GEMs Sphingomonas melonis TY, a genome-scale metabolic model of Sphingomonas melonis TY. It holds 3 reactions and 3 genes.
The model file names no subsystems; reactions are grouped by the subsystem or pathway that their identifiers have in BiGG, VMH, KEGG or MetaCyc, so a group may be only a fragment of its pathway.

1. HPA permease
   H+ [periplasm] + 3 Hydroxyphenylacetic acid [periplasm] => H+ [cytosol] + 3 Hydroxyphenylacetic acid [cytosol]
   Genes: WP_020486424.1

2. HPA monooxygenase, EC 1.14.14.9
   H+ + NADH + O2 + 3 Hydroxyphenylacetic acid => H2O + NAD+ + 3-4-Dihydroxyphenylacetate  (cytosol)

3. Phenylacetic acid transport via outer membrane porin
   Phenylacetic acid [extracellular space] <=> Phenylacetic acid [periplasm]
   Genes: WP_017979956.1 or WP_062126423.1

Genes: WP_020486424.1, WP_017979956.1, WP_062126423.1